One subsystem of EMBL GEMs Bacillus bogoriensis ATCC BAA 922, a genome-scale metabolic model of Bacillus bogoriensis ATCC BAA 922: 6 reactions and 3 genes.
The model file names no subsystems; reactions are grouped by the subsystem or pathway that their identifiers have in BiGG, VMH, KEGG or MetaCyc, so a group may be only a fragment of its pathway.

1. 6-phospho-beta-galactosidase
   H2O + Lactose-6-phosphate -> D-Glucose + D-Galactose 6-phosphate  (cytosol)
   Genes: WP_026675503.1

2. Galactose-6-phosphate isomerase
   D-Galactose 6-phosphate <-> D-Tagatose 6-phosphate  (cytosol)

3. Galactose 1 phosphate uridylyltransferase, EC 2.7.7.64
   Alpha-D-Galactose 1-phosphate + H+ + UTP <-> Diphosphate + UDPgalactose  (cytosol)
   Genes: WP_035179915.1

4. Raffinose galactohydrolase, EC 3.2.1.22
   H2O + Raffinose -> D-Galactose + Sucrose  (cytosol)
   Genes: WP_026675173.1

5. Beta-glucuronidase (tryptophanyl)
   H2O + Tryptophanyl-beta-D-glucuronide -> D-Glucuronate + H+ + L-Tryptophan  (cytosol)

6. Glucuronosyltransferase (tryptophanyl)
   L-Tryptophan + UDP-D-glucuronate <-> UDP + Tryptophanyl-beta-D-glucuronide  (cytosol)

Subsystem: Galactose metabolism